Lipoate biosynthesis in Promethearchaeum syntrophicum

Genome GCF_008000775.1 (Asgardarchaeota); 1 of 3 orthologous groups present.

- LplA, Lipoate-protein ligase A (COG0095; EC 6.3.1.20): DSAG12_RS10210 (WP_147663109.1, 272 aa)
  L-lysyl-[lipoyl-carrier protein] + (R)-lipoate + ATP = N(6)-[(R)-lipoyl]-L-lysyl-[lipoyl-carrier protein] + AMP + diphosphate + H(+)
Not found in this genome: LipA (COG0320), LipB (COG0321)
